Organism: Ancylobacter tetraedralis. Proteins placed by automatic annotation (unreviewed entries).

Member: glycerol-3-phosphate dehydrogenase [NAD(P)(+)] (EC 1.1.1.94); glycerol-3-phosphate dehydrogenase (NAD(+)) (EC 1.1.1.8). Genes: gpsA (FHS55_002892, A0A839ZBW2)
  sn-glycerol 3-phosphate + NAD(+) = dihydroxyacetone phosphate + NADH + H(+) [RHEA:11092]
  sn-glycerol 3-phosphate + NADP(+) = dihydroxyacetone phosphate + NADPH + H(+) [RHEA:11096]

Pathway: glycerophospholipid metabolism (membrane lipid metabolism) in Ancylobacter tetraedralis.
